Organism: Fragaria vesca
Source: MapMan bin assignment (PLAZA 5.0)

Genes assigned to this bin (2):
- FvH4_1g18310
- FvH4_6g28230

MapMan bin: RNA processing > organelle machinery > RNA modification > C-to-U RNA editing > PPR-type RNA editing factor activities > RNA editing factor (MEF13)
Identifier: 16.11.3.3.4.11
Parent bin: RNA processing > organelle machinery > RNA modification > C-to-U RNA editing > PPR-type RNA editing factor activities
